Polypeptide chain elongation in Halobacteriovorax marinus SJ

Class: Protein biosynthesis. Proteins placed by automatic annotation (unreviewed entries).

Other members. Genes: efp (BMS_0134, E1X2B6)
